Phosphatidylethanolamine biosynthesis in Silvanigrella paludirubra

Class: Phospholipid metabolism. Proteins placed by automatic annotation (unreviewed entries).

Other members. Genes: psd (GCL60_07440, A0A6N6VRV7)
